Chromatin organisation > post-translational histone modification
Solanum tuberosum, MapMan bin assignment (PLAZA 5.0)

Identifier: 12.3
Parent bin: Chromatin organisation
Child terms with annotated genes: Chromatin organisation > post-translational histone modification > histone acetylation (20); Chromatin organisation > post-translational histone modification > histone deacetylation (21); Chromatin organisation > post-translational histone modification > histone lysine methylation (64); Chromatin organisation > post-translational histone modification > histone arginine methylation (5); Chromatin organisation > post-translational histone modification > histone phosphorylation (10); Chromatin organisation > post-translational histone modification > PRC1 bifunctional histone ubiquitination and methylation reader complex (20)

Chromatin organisation > post-translational histone modification > histone acetylation (20):
LOC102579037 LOC102584723 LOC102586676 LOC102588268 LOC102591064 LOC102592914 LOC102599499 LOC102600253 LOC102600647 LOC102600769 LOC102601112 LOC102605551 LOC107062222 PGSC0003DMG400003312 PGSC0003DMG400003635 PGSC0003DMG400013092 PGSC0003DMG400017665 PGSC0003DMG400024952 PGSC0003DMG400041308 PGSC0003DMG400042856

Chromatin organisation > post-translational histone modification > histone deacetylation (21):
- PGSC0003DMG400022278
- PGSC0003DMG400026529
- LOC102606021 (histone deacetylase 19)
- PGSC0003DMG400026532
- LOC102605718 (histone deacetylase 6)
- LOC102583352 (histone deacetylase complex subunit SAP18)
- LOC102593361 (histone deacetylase HDT2-like)
- LOC102602535 (paired amphipathic helix protein Sin3-like 2)
- PGSC0003DMG400038331
- LOC102600200 (NAD-dependent protein deacylase SRT2)
- LOC102590970 (uncharacterized LOC102590970)
- LOC102587267 (histone deacetylase 6-like)
- LOC102595604 (histone deacetylase HDT1)
- LOC102584539 (paired amphipathic helix protein Sin3-like 4)
- LOC102595280 (histone deacetylase 2)
- LOC102605249 (histone deacetylase 8)
- LOC102595265 (histone deacetylase HDT1)
- PGSC0003DMG400043199
- LOC102587819 (uncharacterized LOC102587819)
- LOC102582475 (F-box-like/WD repeat-containing protein TBL1XR1)
- LOC102603454 (histone deacetylase 15)

Chromatin organisation > post-translational histone modification > histone lysine methylation (64):
- LOC102577673 (fertilization-independent endosperm protein)
- LOC102579305 (lysine-specific demethylase JMJ25)
- LOC102579711 (protein EMSY-LIKE 3-like)
- LOC102580710 (uncharacterized LOC102580710)
- LOC102581727 (telomere repeat-binding factor 1)
- LOC102584749 (probable Histone-lysine N-methyltransferase ATXR5)
- LOC102585307 (COMPASS-like H3K4 histone methylase component WDR5A)
- LOC102585838 (lysine-specific demethylase JMJ706)
- LOC102586247 (histone-lysine N-methyltransferase SUVR2-like)
- LOC102587141 (histone-lysine N-methyltransferase SUVR3)
- LOC102587655 (lysine-specific histone demethylase 1 homolog 2)
- LOC102588044 (telomere repeat-binding factor 1-like)
- LOC102588139 (uncharacterized LOC102588139)
- LOC102589999 (COMPASS-like H3K4 histone methylase component WDR5B)
- LOC102591001 (putative lysine-specific demethylase JMJD5)
- LOC102591475 (germin-like protein subfamily 1 member 20)
- LOC102591692 (uncharacterized LOC102591692)
- LOC102592101 (protein FLOWERING LOCUS D-like)
- LOC102592275 (F-box protein At5g06550)
- LOC102592430 (protein TRAUCO)
- LOC102592748 (histone-lysine N-methyltransferase CLF-like)
- LOC102593415 (putative lysine-specific demethylase JMJ16)
- LOC102593580 (WD-40 repeat-containing protein MSI1)
- LOC102593605 (uncharacterized LOC102593605)
- LOC102594965 (histone-lysine N-methyltransferase ASHR1)
- LOC102595508 (uncharacterized PKHD-type hydroxylase At1g22950-like)
- LOC102596516 (histone-lysine N-methyltransferase ATX4-like)
- LOC102596664 (uncharacterized protein At1g51745-like)
- LOC102597815 (uncharacterized protein At1g51745)
- LOC102598283 (histone-lysine N-methyltransferase EZA1)
- LOC102600733 (protein EMSY-LIKE 3-like)
- LOC102600914 (uncharacterized protein At1g51745-like)
- LOC102601383 (lysine-specific demethylase JMJ25)
- LOC102602044 (protein RBL)
- LOC102602563 (protein FLOWERING LOCUS D)
- LOC102603045 (uncharacterized protein At1g51745)
- LOC102603987 (VIN3-like protein 2)
- LOC102604901 (lysine-specific histone demethylase 1 homolog 1)
- LOC102605874 (lysine-specific demethylase REF6)
- LOC107057892 (histone-lysine N-methyltransferase ASHH1-like)
- PGSC0003DMG400004289
- PGSC0003DMG400009121
- PGSC0003DMG400010891
- PGSC0003DMG400010972
- PGSC0003DMG400013647
- PGSC0003DMG400013832
- PGSC0003DMG400013833
- PGSC0003DMG400017150
- PGSC0003DMG400018168
- PGSC0003DMG400018506
- PGSC0003DMG400018520
- PGSC0003DMG400020151
- PGSC0003DMG400021194
- PGSC0003DMG400022994
- PGSC0003DMG400026174
- PGSC0003DMG400029649
- PGSC0003DMG401018219
- PGSC0003DMG402003328
- PGSC0003DMG402003767
- PGSC0003DMG402011157
- PGSC0003DMG402011586
- PGSC0003DMG402018219
- PGSC0003DMG402022350
- PGSC0003DMG402023368

Chromatin organisation > post-translational histone modification > histone arginine methylation (5):
- LOC102604413 (probable histone-arginine methyltransferase 1.3)
- PGSC0003DMG402016626
- LOC102599792 (tudor domain-containing protein 3)
- PGSC0003DMG400008452
- LOC102585842 (protein arginine N-methyltransferase 1.1-like)

Chromatin organisation > post-translational histone modification > histone phosphorylation (10):
- LOC102596937 (serine/threonine-protein kinase Aurora-3-like)
- PGSC0003DMG400018580
- LOC102598016 (serine/threonine-protein kinase Aurora-2)
- PGSC0003DMG400004279
- LOC102603072 (uncharacterized LOC102603072)
- LOC102588319 (serine/threonine-protein kinase Aurora-3-like)
- LOC102599332 (uncharacterized LOC102599332)
- PGSC0003DMG400018290
- LOC102596793 (serine/threonine-protein kinase Aurora-2)
- PGSC0003DMG400032142

Chromatin organisation > post-translational histone modification > PRC1 bifunctional histone ubiquitination and methylation reader complex (20):
- FIN1 (putative alfin-like transcription factor)
- LOC102578725 (PHD finger protein ALFIN-LIKE 4-like)
- LOC102578746 (WD repeat and HMG-box DNA-binding protein 1)
- LOC102580223 (PHD finger protein ALFIN-LIKE 1-like)
- LOC102582635 (BAH and coiled-coil domain-containing protein 1-like)
- LOC102583083 (PHD finger protein ALFIN-LIKE 2-like)
- LOC102584850 (E3 ubiquitin protein ligase DRIP2)
- LOC102585198 (protein EMBRYONIC FLOWER 1)
- LOC102587229 (protein winged eye-like)
- LOC102589674 (E3 ubiquitin protein ligase DRIP2-like)
- LOC102592153 (PHD finger protein ALFIN-LIKE 3-like)
- LOC102593818 (chromo domain protein LHP1-like)
- LOC102597045 (PHD finger protein ALFIN-LIKE 4-like)
- LOC102605058 (PHD finger protein ALFIN-LIKE 1-like)
- LOC102605523 (putative E3 ubiquitin-protein ligase RING1a)
- PGSC0003DMG400000673
- PGSC0003DMG400005328
- PGSC0003DMG400031112
- PGSC0003DMG401017043
- PGSC0003DMG402029710
